Organism: Arabidopsis thaliana
Source: MapMan bin assignment (Mercator4 X4, Ensembl Plants 39)

MAPKK (8):
MKK5, MKK7, MKK10, MKK3, MKK2, MEK1, MKK4, MKK8

MAP3K-MEKK (20):
- MAPKKK14 (mitogen-activated protein kinase kinase kinase 14)
- MAPKKK20 (mitogen-activated protein kinase kinase kinase 20)
- MAPKKK13 (mitogen-activated protein kinase kinase kinase 13)
- MEKK1 (MAPK/ERK kinase kinase 1)
- YDA
- NP1 (NPK1-related protein kinase 1)
- MAPKKK19 (mitogen-activated protein kinase kinase kinase 19)
- MEKK3 (MAPK/ERK kinase kinase 3)
- WRKY19 (protein kinase family protein)
- MAPKKK15 (mitogen-activated protein kinase kinase kinase 15)
- MAP3KA (mitogen-activated protein kinase kinase kinase 3)
- MAPKKK6 (mitogen-activated protein kinase kinase kinase 6)
- MAPKKK21 (mitogen-activated protein kinase kinase kinase 21)
- NP3 (NPK1-related protein kinase 3)
- NP2 (NPK1-related protein kinase 2)
- MAPKKK17 (mitogen-activated protein kinase kinase kinase 17)
- MAPKKK5 (mitogen-activated protein kinase kinase kinase 5)
- MAPKKK16 (mitogen-activated protein kinase kinase kinase 16)
- MAPKKK18 (mitogen-activated protein kinase kinase kinase 18)
- MAPKKK9 (mitogen-activated protein kinase kinase kinase 9)

MAP4K (10):
- AT1G23700
- AT1G70430
- AT1G79640
- AT3G15220
- AT4G10730
- AT4G14480
- AT4G24100
- AT5G14720
- ATMAP4K ALPHA1
- SIK1

MAP3K-WNK (10):
WNK1, WNK10, WNK2, WNK3, WNK4, WNK5, WNK6, WNK7, WNK8, WNK9

MapMan bin: Protein modification > phosphorylation > STE kinase superfamily
Identifier: 18.8.2
Parent bin: Protein modification > phosphorylation
Child terms with annotated genes: Protein modification > phosphorylation > STE kinase superfamily > MAPKK kinase (8); Protein modification > phosphorylation > STE kinase superfamily > MAP3K-MEKK kinase (20); Protein modification > phosphorylation > STE kinase superfamily > MAP4K kinase (10); Protein modification > phosphorylation > STE kinase superfamily > MAP3K-WNK kinase (10)
